Clusters of the STRING functional association network
Organism: Cucumis sativus

Negative regulation of seed germination, and Toll - interleukin 1 - resistance: Csa_6G108570, Csa_5G647570, Csa_5G648640, Csa_3G239280, Csa_2G021520
Mixed, incl. Rhodanese-like domain-containing protein STR4-like, and Etioplast: Csa_6G409970, Csa_6G507400, Csa_4G007700, Csa_3G119690, Csa_1G515470
Mixed, incl. ADP-ribosylation factor GTPase-activating protein AGD14-like, and Serine/threonine phosphatases, family 2C, catalytic domain: Csa_7G047340, Csa_6G190450, Csa_5G630920, Csa_4G095570, Csa_3G816020
Mostly uncharacterized, incl. Dirigent protein, and Ubiquitin protein ligase binding: Csa_7G006250, Csa_7G004170, Csa_7G113340, Csa_7G431950, Csa_6G112440, Csa_6G425750, Csa_6G504130, Csa_6G516880, Csa_6G500560, Csa_6G518390, Csa_5G179750, Csa_6G525230, Csa_6G507110, Csa_5G407070, Csa_5G171170, Csa_5G505160, Csa_5G146940, Csa_5G605170, Csa_5G511820, Csa_4G006500, Csa_4G009890, Csa_4G132700, Csa_4G188940, Csa_4G006440, Csa_4G338940, Csa_4G608060, Csa_4G132690, Csa_3G110690, Csa_3G523080, Csa_3G176310, Csa_3G703170, Csa_3G731020, Csa_3G523070, Csa_3G184030, Csa_3G823070, Csa_3G878180, Csa_3G736590, Csa_3G878810, Csa_2G169790, Csa_2G031180, Csa_2G021530, Csa_2G287050, Csa_2G075410, Csa_2G232490, Csa_2G258850, Csa_2G270870, Csa_2G381790, Csa_2G361670, Csa_1G000750, Csa_1G058130, Csa_1G004340, Csa_1G071910, Csa_1G586820, Csa_1G395600, Csa_1G665900
Mostly uncharacterized, incl. Dirigent protein, and Ubiquitin protein ligase binding: Csa_7G006250, Csa_7G004170, Csa_7G113340, Csa_7G431950, Csa_6G112440, Csa_6G425750, Csa_6G504130, Csa_6G516880, Csa_6G500560, Csa_6G518390, Csa_5G179750, Csa_6G525230, Csa_6G507110, Csa_5G407070, Csa_5G171170, Csa_5G505160, Csa_5G146940, Csa_5G605170, Csa_5G511820, Csa_4G006500, Csa_4G009890, Csa_4G188940, Csa_4G006440, Csa_4G338940, Csa_4G608060, Csa_3G110690, Csa_3G523080, Csa_3G176310, Csa_3G703170, Csa_3G731020, Csa_3G523070, Csa_3G184030, Csa_3G823070, Csa_3G878180, Csa_3G736590, Csa_3G878810, Csa_2G169790, Csa_2G031180, Csa_2G021530, Csa_2G287050, Csa_2G075410, Csa_2G232490, Csa_2G258850, Csa_2G381790, Csa_2G361670, Csa_1G000750, Csa_1G058130, Csa_1G004340, Csa_1G586820, Csa_1G395600
Mostly uncharacterized, incl. Folic acid binding, and ZC3H15/TMA46 family, C-terminal: Csa_7G006250, Csa_7G004170, Csa_7G113340, Csa_7G431950, Csa_6G112440, Csa_6G516880, Csa_6G500560, Csa_6G525230, Csa_5G407070, Csa_5G171170, Csa_5G605170, Csa_4G006500, Csa_4G006440, Csa_4G338940, Csa_3G110690, Csa_3G176310, Csa_3G703170, Csa_3G731020, Csa_3G184030, Csa_3G823070, Csa_3G736590, Csa_3G878810, Csa_2G031180, Csa_2G232490, Csa_2G258850, Csa_2G361670, Csa_1G004340, Csa_1G586820, Csa_1G395600
Mostly uncharacterized, incl. Folic acid binding, and ZC3H15/TMA46 family, C-terminal: Csa_7G006250, Csa_7G004170, Csa_7G113340, Csa_7G431950, Csa_6G516880, Csa_6G500560, Csa_5G407070, Csa_5G605170, Csa_4G006500, Csa_4G006440, Csa_4G338940, Csa_3G110690, Csa_3G176310, Csa_3G703170, Csa_3G731020, Csa_3G184030, Csa_3G823070, Csa_3G878810, Csa_2G031180, Csa_2G258850, Csa_2G361670, Csa_1G004340, Csa_1G586820, Csa_1G395600
Mostly uncharacterized, incl. Folic acid binding, and NAD-dependent protein deacetylase activity: Csa_7G004170, Csa_7G113340, Csa_7G431950, Csa_6G500560, Csa_5G605170, Csa_4G006500, Csa_4G338940, Csa_3G176310, Csa_3G703170, Csa_3G184030, Csa_3G823070, Csa_3G878810, Csa_2G031180, Csa_2G361670, Csa_1G004340, Csa_1G586820, Csa_1G395600
Mostly uncharacterized, incl. NAD-dependent protein deacetylase activity, and Large ribosomal RNA subunit accumulation protein YceD homologue 2, chloroplastic: Csa_7G113340, Csa_7G431950, Csa_6G500560, Csa_5G605170, Csa_4G006500, Csa_4G338940, Csa_3G176310, Csa_3G703170, Csa_3G878810, Csa_1G004340, Csa_1G586820, Csa_1G395600
Mixed, incl. Galactoside-binding lectin, and Protein of unknown function DUF936, plant: Csa_5G605170, Csa_4G006500, Csa_3G878810, Csa_1G004340, Csa_1G586820, Csa_1G395600
Mostly uncharacterized, incl. Dirigent protein, and Protein of unknown function DUF639: Csa_6G425750, Csa_6G504130, Csa_6G518390, Csa_5G179750, Csa_6G507110, Csa_5G505160, Csa_5G146940, Csa_5G511820, Csa_4G009890, Csa_4G188940, Csa_4G608060, Csa_3G523080, Csa_3G523070, Csa_3G878180, Csa_2G169790, Csa_2G021530, Csa_2G287050, Csa_2G075410, Csa_2G381790, Csa_1G000750, Csa_1G058130
Mostly uncharacterized, incl. Protein of unknown function DUF639, and AWPM-19-like: Csa_6G504130, Csa_6G518390, Csa_5G146940, Csa_5G511820, Csa_4G009890, Csa_4G188940, Csa_4G608060, Csa_3G523080, Csa_3G523070, Csa_2G169790, Csa_2G287050, Csa_2G075410
Mixed, incl. AWPM-19-like, and Methyltransferase domain: Csa_6G504130, Csa_4G009890, Csa_4G608060, Csa_3G523080, Csa_3G523070, Csa_2G169790
Protein BRANCHLESS TRICHOME-like, and Dirigent protein: Csa_6G425750, Csa_5G179750, Csa_5G505160, Csa_3G878180, Csa_2G021530
Mixed, incl. Ubiquitin conjugating enzyme activity, and Citric acid cycle (TCA cycle): Csa_4G132700, Csa_4G132690, Csa_2G270870, Csa_1G071910, Csa_1G665900
Mixed, incl. SAC3/GANP/THP3, conserved domain, and This family contains the breast cancer tumour suppressor BRCA2-interacting protein DSS1 and its homologue SEM1, both of which are short acidic proteins. DSS1 has been shown to be a conserved component of the Rae1 mediated mRNA export pathway in ...: Csa_7G252670, Csa_6G022390, Csa_7G447760, Csa_7G398180, Csa_6G104650, Csa_6G358050, Csa_5G177120, Csa_5G496480, Csa_5G637730, Csa_5G582200, Csa_3G081900, Csa_3G150220, Csa_3G656510, Csa_3G824900, Csa_3G730880, Csa_2G000480, Csa_2G042770, Csa_1G046000, Csa_1G288020
Transcription export complex 2, and This family contains the breast cancer tumour suppressor BRCA2-interacting protein DSS1 and its homologue SEM1, both of which are short acidic proteins. DSS1 has been shown to be a conserved component of the Rae1 mediated mRNA export pathway in ...: Csa_6G358050, Csa_5G582200, Csa_3G150220, Csa_3G730880, Csa_2G000480, Csa_1G046000
Protein of unknown function DUF1997, and Plus-3 domain: Csa_7G252670, Csa_5G637730, Csa_3G824900, Csa_2G042770, Csa_1G288020
Mixed, incl. Glycosyl transferases group 1, and Organic solute transporter Ostalpha: Csa_7G452140, Csa_7G452170, Csa_5G515020, Csa_5G613520, Csa_1G072440
Mixed, incl. RNA folding, and Positive regulation of DNA recombination: Csa_6G501240, Csa_5G154850, Csa_5G597500, Csa_3G123190, Csa_2G401330, Csa_1G265120
Mixed, incl. Chloroplast mRNA modification, and MORF/ORRM1/DAG-like: Csa_7G336520, Csa_6G045080, Csa_5G604120, Csa_3G187240, Csa_3G812770
Mixed, incl. Lateral organ boundaries, LOB, and Cellulose biosynthesis: Csa_7G373460, Csa_7G237840, Csa_7G014570, Csa_7G428160, Csa_7G429540, Csa_7G368210, Csa_6G014800, Csa_6G088080, Csa_6G009460, Csa_6G076850, Csa_6G139780, Csa_6G483390, Csa_6G498990, Csa_6G401330, Csa_6G525240, Csa_6G486700, Csa_5G182740, Csa_5G577990, Csa_5G352640, Csa_5G523080, Csa_5G605080, Csa_5G579000, Csa_4G006320, Csa_5G496470, Csa_5G624430, Csa_4G028430, Csa_4G166980, Csa_4G125420, Csa_4G637690, Csa_3G126090, Csa_4G652830, Csa_3G625630, Csa_3G132580, Csa_3G733990, Csa_3G153160, Csa_3G819820, Csa_3G734100, Csa_2G033350, Csa_2G007420, Csa_3G878780, Csa_2G070320, Csa_3G839790, Csa_2G349590, Csa_2G435490, Csa_2G351680, Csa_1G008465, Csa_1G015580, Csa_1G039970, Csa_1G041550, Csa_1G162100, Csa_1G039860, Csa_1G046305, Csa_1G361460, Csa_1G088440, Csa_1G422430, Csa_1G408730, Csa_1G470270, Csa_1G537590
Mixed, incl. Lateral organ boundaries, LOB, and Putative O-fucosyltransferase, plant: Csa_7G373460, Csa_7G237840, Csa_7G014570, Csa_7G428160, Csa_7G429540, Csa_6G014800, Csa_6G009460, Csa_6G076850, Csa_6G139780, Csa_6G483390, Csa_6G498990, Csa_6G401330, Csa_6G525240, Csa_6G486700, Csa_5G182740, Csa_5G577990, Csa_5G352640, Csa_5G523080, Csa_5G605080, Csa_5G579000, Csa_4G006320, Csa_5G496470, Csa_5G624430, Csa_4G028430, Csa_4G166980, Csa_4G125420, Csa_4G637690, Csa_4G652830, Csa_3G625630, Csa_3G132580, Csa_3G733990, Csa_3G153160, Csa_3G819820, Csa_3G734100, Csa_2G033350, Csa_2G007420, Csa_3G878780, Csa_3G839790, Csa_2G349590, Csa_2G435490, Csa_2G351680, Csa_1G008465, Csa_1G015580, Csa_1G039970, Csa_1G041550, Csa_1G162100, Csa_1G046305, Csa_1G361460, Csa_1G088440, Csa_1G422430, Csa_1G408730, Csa_1G537590
Mixed, incl. Lateral organ boundaries, LOB, and Cellulose biosynthesis: Csa_7G373460, Csa_7G237840, Csa_7G014570, Csa_7G428160, Csa_7G429540, Csa_6G014800, Csa_6G009460, Csa_6G076850, Csa_6G139780, Csa_6G498990, Csa_6G401330, Csa_6G525240, Csa_6G486700, Csa_5G182740, Csa_5G577990, Csa_5G352640, Csa_5G605080, Csa_4G006320, Csa_5G496470, Csa_5G624430, Csa_4G028430, Csa_4G166980, Csa_4G125420, Csa_4G637690, Csa_4G652830, Csa_3G132580, Csa_3G733990, Csa_3G819820, Csa_3G734100, Csa_2G033350, Csa_2G007420, Csa_3G878780, Csa_3G839790, Csa_2G349590, Csa_2G435490, Csa_2G351680, Csa_1G008465, Csa_1G015580, Csa_1G039970, Csa_1G041550, Csa_1G162100, Csa_1G046305, Csa_1G361460, Csa_1G088440, Csa_1G422430, Csa_1G408730, Csa_1G537590
Mixed, incl. Lateral organ boundaries, LOB, and Cellulose biosynthesis: Csa_7G373460, Csa_7G237840, Csa_7G428160, Csa_7G429540, Csa_6G014800, Csa_6G009460, Csa_6G498990, Csa_6G525240, Csa_6G486700, Csa_5G182740, Csa_5G577990, Csa_5G605080, Csa_4G006320, Csa_5G496470, Csa_5G624430, Csa_4G028430, Csa_4G166980, Csa_4G125420, Csa_4G637690, Csa_4G652830, Csa_3G132580, Csa_3G733990, Csa_3G734100, Csa_2G033350, Csa_2G007420, Csa_3G878780, Csa_2G349590, Csa_2G435490, Csa_2G351680, Csa_1G008465, Csa_1G015580, Csa_1G039970, Csa_1G041550, Csa_1G162100, Csa_1G046305, Csa_1G361460, Csa_1G088440, Csa_1G422430, Csa_1G408730, Csa_1G537590
Mixed, incl. Cellulose biosynthesis, and Lateral organ boundaries, LOB: Csa_7G373460, Csa_7G428160, Csa_7G429540, Csa_6G009460, Csa_6G498990, Csa_6G525240, Csa_6G486700, Csa_5G182740, Csa_5G577990, Csa_5G605080, Csa_5G624430, Csa_4G028430, Csa_4G166980, Csa_4G125420, Csa_4G637690, Csa_4G652830, Csa_3G733990, Csa_3G734100, Csa_2G033350, Csa_2G007420, Csa_3G878780, Csa_2G349590, Csa_2G435490, Csa_2G351680, Csa_1G008465, Csa_1G015580, Csa_1G162100, Csa_1G046305, Csa_1G361460, Csa_1G088440, Csa_1G422430, Csa_1G408730, Csa_1G537590
Mixed, incl. Cellulose biosynthesis, and Topless family: Csa_7G373460, Csa_7G428160, Csa_7G429540, Csa_6G009460, Csa_6G525240, Csa_6G486700, Csa_5G605080, Csa_5G624430, Csa_4G028430, Csa_4G166980, Csa_4G125420, Csa_4G652830, Csa_3G733990, Csa_3G734100, Csa_2G033350, Csa_2G007420, Csa_3G878780, Csa_2G349590, Csa_1G008465, Csa_1G162100, Csa_1G046305, Csa_1G361460, Csa_1G088440, Csa_1G408730, Csa_1G537590
Mixed, incl. Cellulose biosynthesis, and Seed dormancy control: Csa_7G429540, Csa_6G009460, Csa_6G525240, Csa_6G486700, Csa_5G624430, Csa_4G028430, Csa_4G166980, Csa_4G125420, Csa_4G652830, Csa_3G733990, Csa_2G033350, Csa_3G878780, Csa_2G349590, Csa_1G008465, Csa_1G162100, Csa_1G046305, Csa_1G088440, Csa_1G408730, Csa_1G537590
Mostly uncharacterized, incl. Ethylene insensitive 3, and Topless family: Csa_7G429540, Csa_6G009460, Csa_6G525240, Csa_4G028430, Csa_4G652830, Csa_3G733990, Csa_1G008465, Csa_1G162100, Csa_1G046305, Csa_1G408730, Csa_1G537590
Mixed, incl. Topless family, and Seed dormancy control: Csa_7G429540, Csa_6G009460, Csa_4G652830, Csa_1G008465, Csa_1G162100, Csa_1G046305
Mixed, incl. Ethylene insensitive 3, and Tetratricopeptide repeat protein POLLENLESS 3/SULFUR DEFICIENCY-INDUCED 1: Csa_6G525240, Csa_4G028430, Csa_3G733990, Csa_1G408730, Csa_1G537590
Cellulose biosynthesis, and Salicylic acid biosynthetic process: Csa_5G624430, Csa_4G166980, Csa_2G033350, Csa_3G878780, Csa_2G349590
Mixed, incl. Topless family, and Regulation of translation in response to stress: Csa_7G373460, Csa_7G428160, Csa_5G605080, Csa_3G734100, Csa_2G007420, Csa_1G361460
Mixed, incl. Tetratricopeptide repeat protein POLLENLESS 3/SULFUR DEFICIENCY-INDUCED 1, and GEM-like protein: Csa_6G483390, Csa_5G523080, Csa_5G579000, Csa_3G625630, Csa_3G153160
Cellulose biosynthesis, and COBRA, plant: Csa_7G368210, Csa_6G088080, Csa_3G126090, Csa_2G070320, Csa_1G039860, Csa_1G470270
Mixed, incl. Tetraspanin, conserved site, and Protein of unknown function DUF707: Csa_5G003110, Csa_3G019940, Csa_3G180300, Csa_2G037260, Csa_2G059800, Csa_1G616230
Mostly uncharacterized, incl. Cellular heat acclimation, and Tetratricopeptide repeat protein POLLENLESS 3/SULFUR DEFICIENCY-INDUCED 1: Csa_7G006270, Csa_7G432450, Csa_6G012240, Csa_6G094170, Csa_6G152350, Csa_4G372090, Csa_3G854230, Csa_1G009710, Csa_1G004170, Csa_1G537610, Csa_1G470380
Mixed, incl. Domain of unknown function (DUF3490), and Protein of unknown function (DUF616): Csa_7G006270, Csa_6G094170, Csa_3G854230, Csa_1G009710, Csa_1G470380
Mixed, incl. Secondary cell wall, and ZF-HD protein dimerisation region: Csa_6G004490, Csa_5G651650, Csa_2G416060, Csa_2G99990, Csa_1G033205
Mixed, incl. Tic22-like, and Plant pleckstrin homology-like region: Csa_6G022300, Csa_3G132550, Csa_3G146320, Csa_3G634340, Csa_3G282490, Csa_1G701270
